EMBL GEMs Xenorhabdus innexi HGB1681 deposited as PTA 6826 in the American Type Culture Collection: Fatty acid activation
Organism: Xenorhabdus innexi HGB1681 deposited as PTA 6826 in the American Type Culture Collection
3 reactions and 2 genes.
The model file names no subsystems; reactions are grouped by the subsystem or pathway that their identifiers have in BiGG, VMH, KEGG or MetaCyc, so a group may be only a fragment of its pathway.

1. Fatty acid  CoA ligase  hexadecanoate, EC 6.2.1.3
   ATP + Coenzyme A + Hexadecanoate (n-C16:0) → AMP + Palmitoyl-CoA (n-C16:0CoA) + Diphosphate  (cytosol)
   Genes: WP_086955537.1 or WP_086955963.1

2. Fatty acid  CoA ligase  hexadecenoate
   ATP + Coenzyme A + Hexadecenoate (n-C16:1) → AMP + Hexadecenoyl-CoA (n-C16:1CoA) + Diphosphate  (cytosol)
   Genes: WP_086955963.1

3. Fatty acid  CoA ligase  octadecenoate
   ATP + Coenzyme A + Octadecenoate (n-C18:1) → AMP + Octadecenoyl-CoA (n-C18:1CoA) + Diphosphate  (cytosol)
   Genes: WP_086955963.1